Organism: Angiostrongylus costaricensis. Proteins placed by automatic annotation (unreviewed entries).

Sub-pathway: CDP-diacylglycerol from sn-glycerol 3-phosphate
Step 3 of 3: phosphatidate cytidylyltransferase (EC 2.7.7.41). Genes: ACOC_LOCUS5799 (A0A0R3PLX3), ACOC_LOCUS7435 (A0A0R3PQ59)
  a 1,2-diacyl-sn-glycero-3-phosphate + CTP + H(+) = a CDP-1,2-diacyl-sn-glycerol + diphosphate [RHEA:16229]

Pathway: CDP-diacylglycerol biosynthesis (phospholipid metabolism) in Angiostrongylus costaricensis.
